Galactose metabolism in unclassified Ruminococcaceae (metagenomic species pangenome msp_0291)
Subsystem of Gut microbiome atlas model msp_0291, a genome-scale metabolic model of unclassified Ruminococcaceae (metagenomic species pangenome msp_0291). It holds 19 reactions.
The model file names no subsystems; reactions are grouped by the subsystem or pathway that their identifiers have in BiGG, VMH, KEGG or MetaCyc, so a group may be only a fragment of its pathway.

1. UDPglucose 4-epimerase, EC 5.1.3.2
   UDP-glucose <=> UDP-galactose  (cytosol)

2. UDP-D-galactopyranose furanomutase, EC 5.4.99.9
   UDP-galactose <=> UDP-D-galacto-1,4-furanose  (cytosol)

3. UDPglucose:alpha-D-galactose-1-phosphate uridylyltransferase, EC 2.7.7.12
   UDP-glucose + D-Galactose 1-phosphate <=> UDP-galactose + Glucose-1-phosphate  (cytosol)

4. Galactosylglycerol galactohydrolase, EC 3.2.1.22
   H2O + Galactosylglycerol => Glycerol + Galactose  (cytosol)

5. ATP:D-galactose 1-phosphotransferase, EC 2.7.1.6
   ATP + Galactose => ADP + D-Galactose 1-phosphate  (cytosol)

6. 1-alpha-D-Galactosyl-myo-inositol galactohydrolase, EC 3.2.1.22
   H2O + Galactinol => Galactose + L-Inositol  (cytosol)

7. Epimelibiose galactohydrolase, EC 3.2.1.22
   H2O + Epimelibiose => Galactose + D-Mannose  (cytosol)

8. Melibiitol galactohydrolase, EC 3.2.1.22
   H2O + Melibiitol => Galactose + Sorbitol  (cytosol)

9. ATP:D-tagatose-6-phosphate 1-phosphotransferase, EC 2.7.1.11, 2.7.1.144, 2.7.1.145, 2.7.1.56
   ATP + D-Tagatose 6-phosphate => ADP + D-Tagatose 1,6-biphosphate  (cytosol)

10. D-Tagatose 1,6-bisphosphate triosephosphate lyase, EC 4.1.2.40
   D-Tagatose 1,6-biphosphate <=> Glycerone-phosphate + Glyceraldehyde3-phosphate  (cytosol)

11. ITP:D-Tagatose 6-phosphate 1-phosphotransferase, EC 2.7.1.11
   ITP + D-Tagatose 6-phosphate <=> IDP + D-Tagatose 1,6-biphosphate  (cytosol)

12. CTP:D-Tagatose 6-phosphate 1-phosphotransferase, EC 2.7.1.11
   CTP + D-Tagatose 6-phosphate => CDP + D-Tagatose 1,6-biphosphate  (cytosol)

13. UTP:D-Tagatose 6-phosphate 1-phosphotransferase, EC 2.7.1.11
   UTP + D-Tagatose 6-phosphate => UDP + D-Tagatose 1,6-biphosphate  (cytosol)

14. a-galactosidase (stachyose), EC 3.2.1.22
   H2O + Stachyose => Galactose + Melitose  (cytosol)

15. Raffinose galactohydrolase, EC 3.2.1.22
   H2O + Melitose => Sucrose + Galactose  (cytosol)

16. alpha-D-Glucoside glucohydrolase, EC 3.2.1.20, 3.2.1.26, 3.2.1.48
   H2O + Sucrose => D-Glucose + D-Fructose  (cytosol)

17. rxn03838, EC 3.2.1.22
   H2O + Manninotriose => Galactose + Melibiose  (cytosol)

18. alpha-D-Glucoside glucohydrolase, EC 3.2.1.20, 3.2.1.22
   H2O + Melibiose => D-Glucose + Galactose  (cytosol)

19. Protein-N(pai)-phosphohistidine:N-Acetyl-D-galactosamine, EC 2.7.1.69
   H+ + N-Acetyl-D-chondrosamine + Protein N-pros-phosphohistidine => N-Acetyl-D-galactosamine 6-phosphate + Protein histidine  (cytosol)